Integrated stress response (ISR) signaling pathway - Helicobacter winghamensis
KEGG pathway hwi04156
Organism: Helicobacter winghamensis (Prokaryotes > Bacteria > Campylobacterota > Helicobacter)
The steps and any description are KEGG's general ones. This genome's genes are matched to them by orthology.
Class: Cellular Processes > Cell growth and death

Genes:
- dnaK (A0Z60_08085): molecular chaperone DnaK [K04043]
- groL (A0Z60_04435): chaperonin GroEL [K04077; EC 5.6.1.7]
- htpG (A0Z60_07725): molecular chaperone HtpG [K04079]
